Organism: Lotus japonicus
Source: MapMan bin assignment (MapMan store resource 543)

Polar system (14):
lotjagi1g1v0168600, lotjagi1g1v0484100, lotjagi1g1v0498200, lotjagi1g1v0519700, lotjagi1g1v0661500, lotjagi2g1v0062600, lotjagi2g1v0196800, lotjagi2g1v0256600, lotjagi4g1v0078400, lotjagi4g1v0268100, lotjagi4g1v0307500, lotjagi4g1v0390700, lotjagi4g1v0464500, lotjagi6g1v0311600

Efflux transporter (11):
lotjagi1g1v0460500, lotjagi2g1v0273000, lotjagi2g1v0352100, lotjagi2g1v0353700, lotjagi3g1v0065800, lotjagi3g1v0065900, lotjagi4g1v0138300, lotjagi4g1v0140700, lotjagi4g1v0140900, lotjagi5g1v0187300, lotjagi5g1v0330800

Efflux transporter (1):
lotjagi2g1v0258200

MapMan bin: Phytohormone action > auxin > transport
Identifier: 11.2.4
Parent bin: Phytohormone action > auxin
Child terms with annotated genes: Phytohormone action > auxin > transport > polar auxin transport system (14); Phytohormone action > auxin > transport > auxin efflux transporter (PILS) (11); Phytohormone action > auxin > transport > auxin efflux transporter (ABCB19) (1)
